EMBL GEMs Bacillus trypoxylicola KCTC 13244: Purine metabolism
Organism: Bacillus trypoxylicola KCTC 13244
3 reactions and 3 genes.
The model file names no subsystems; reactions are grouped by the subsystem or pathway that their identifiers have in BiGG, VMH, KEGG or MetaCyc, so a group may be only a fragment of its pathway.

- ATP + Deoxyadenosine -> ADP + DAMP + H+ in the cytosol. Deoxyadenosine kinase (EC 2.7.1.76), encoded by WP_061950091.1.
- ATP + Deoxyguanosine -> ADP + DGMP + H+ in the cytosol. Deoxyguanosine kinase (EC 2.7.1.113, 2.7.1.145, 2.7.1.74), encoded by WP_045480913.1.
- ATP + IDP -> ADP + ITP in the cytosol. Nucleoside diphosphate kinase  ATPIDP (EC 2.7.4.6), encoded by WP_061948099.1.

Genes: WP_061950091.1, WP_045480913.1, WP_061948099.1